A KEGG organism pathway
Organism: Azospirillum doebereinerae (Prokaryotes > Bacteria > Alphaproteobacteria > Azospirillum)
Projected from a reference pathway through KEGG orthologs, so not all of it need apply to this organism.

## Interactions and regulation (reference wiring, genes placed by orthology)
- ptsP activates ACIU1J_12125 [ptsH] by phosphorylation.
- ACIU1J_12125 [ptsH] activates ACIU1J_12130 [manXa] by phosphorylation.
- ACIU1J_12130 [manXa] is linked to D-Mannose 6-phosphate (relation type not given).
- ptsP activates ptsP/ACIU1J_12125 [ptsH] by phosphorylation.
- ptsP/ACIU1J_12125 [ptsH] activates ACIU1J_21650 [fruA] by phosphorylation.
- D-Mannose is linked to ACIU1J_12130 [manXa] (relation type not given).
- pfkB is linked to beta-D-Fructose 1,6-bisphosphate (relation type not given).
- Nitrogen is linked to ptsN (relation type not given).

## Genes
- ptsP (ACIU1J_12120): (GenBank) phosphoenolpyruvate--protein phosphotransferase [K08483; EC 2.7.3.9]
- ACIU1J_12125: HPr family phosphocarrier protein [K02784]
- ACIU1J_12130: PTS sugar transporter subunit IIA [K02793; EC 2.7.1.191]
- ptsP (ACIU1J_21660): (GenBank) phosphoenolpyruvate--protein phosphotransferase [K23993; EC 2.7.3.9, 2.7.1.202]
- ACIU1J_21650: PTS fructose transporter subunit IIC [K02770; EC 2.7.1.202]
- pfkB (ACIU1J_21655): (GenBank) 1-phosphofructokinase [K00882; EC 2.7.1.56]
- ptsP (ACIU1J_12500): (GenBank) phosphoenolpyruvate--protein phosphotransferase [K08484; EC 2.7.3.9]
- ptsN (ACIU1J_12475): (GenBank) PTS IIA-like nitrogen regulatory protein PtsN [K02806; EC 2.7.1.-]

This pathway is Phosphotransferase system (PTS) - Azospirillum doebereinerae.
KEGG pathway adj02060
Class: Environmental Information Processing > Membrane transport
